Fatty Acid Metabolism in Methylobacter tundripaludum SV96
Subsystem of EMBL GEMs Methylobacter tundripaludum SV96, a genome-scale metabolic model of Methylobacter tundripaludum SV96. It holds 3 reactions and 1 gene.
The model file names no subsystems; reactions are grouped by the subsystem or pathway that their identifiers have in BiGG, VMH, KEGG or MetaCyc, so a group may be only a fragment of its pathway.

reaction | equation | compartment | EC | gene rule | PMID
FAO10 | ATP + 9 Coenzyme A + 7 Flavin adenine dinucleotide oxidized + 8 H2O + 8 Nicotinamide adenine dinucleotide + Octadecenoate (n-C18:1) -> 9 Acetyl-CoA + AMP + 7 Flavin adenine dinucleotide reduced + 8 H+ + 8 Nicotinamide adenine dinucleotide - reduced + Diphosphate | cytosol | - | - | -
FAO3: Fatty acid oxidation (octadecanoate) | ATP + 9 Coenzyme A + 8 Flavin adenine dinucleotide oxidized + 8 H2O + 8 Nicotinamide adenine dinucleotide + Octadecanoate (n-C18:0) -> 9 Acetyl-CoA + AMP + 8 Flavin adenine dinucleotide reduced + 8 H+ + 8 Nicotinamide adenine dinucleotide - reduced + Diphosphate | cytosol | - | - | -
PLCD | H2O + Phosphatidyl 1D myo inositol -> 1,2-Diacyl-sn-glycerol (dihexadecanoyl, n-C16:0) + H+ + 1D-myo-Inositol 1-phosphate | cytosol | - | WP_006889676.1 | -